7,8-dihydroneopterin triphosphate biosynthesis in Rhodosalinus halophilus

Class: Cofactor biosynthesis. Proteins placed by automatic annotation (unreviewed entries).

Sub-pathway: 7,8-dihydroneopterin triphosphate from GTP
Step 1 of 1: GTP cyclohydrolase I (EC 3.5.4.16). Genes: folE2 (DRV85_02335, A0A365UCK4)
  GTP + H2O = 7,8-dihydroneopterin 3'-triphosphate + formate + H(+) [RHEA:17473]
